Organism: Lotus japonicus
Source: PlantRegMap
Method: promoter scan with the factor's binding motif, no further support

Genes with the motif in their promoter (1578):
Lj0g3v0000049, Lj0g3v0000059, Lj0g3v0000329, Lj0g3v0002469, Lj0g3v0002489, Lj0g3v0002819, Lj0g3v0003099, Lj0g3v0003489, Lj0g3v0003739, Lj0g3v0003799, Lj0g3v0004169, Lj0g3v0004179, Lj0g3v0004699, Lj0g3v0005799, Lj0g3v0006119, Lj0g3v0008459, Lj0g3v0009239, Lj0g3v0009249, Lj0g3v0009779, Lj0g3v0010099, Lj0g3v0010189, Lj0g3v0010969, Lj0g3v0010989, Lj0g3v0011029, Lj0g3v0011049,
Lj0g3v0011249, Lj0g3v0012459, Lj0g3v0012699, Lj0g3v0013299, Lj0g3v0014029, Lj0g3v0014159, Lj0g3v0015129, Lj0g3v0015679, Lj0g3v0015729, Lj0g3v0015969, Lj0g3v0015999, Lj0g3v0016089, Lj0g3v0016099, Lj0g3v0016309, Lj0g3v0017049, Lj0g3v0017429, Lj0g3v0017449, Lj0g3v0017589, Lj0g3v0017629, Lj0g3v0017889, Lj0g3v0018089, Lj0g3v0018349, Lj0g3v0018359, Lj0g3v0019669, Lj0g3v0020869,
Lj0g3v0021809, Lj0g3v0021979, Lj0g3v0022439, Lj0g3v0022829, Lj0g3v0022859, Lj0g3v0022879, Lj0g3v0022889, Lj0g3v0022919, Lj0g3v0022989, Lj0g3v0023119, Lj0g3v0023139, Lj0g3v0023159, Lj0g3v0023169, Lj0g3v0023279, Lj0g3v0023299, Lj0g3v0023669, Lj0g3v0023679, Lj0g3v0023719, Lj0g3v0024149, Lj0g3v0026879, Lj0g3v0032869, Lj0g3v0032979, Lj0g3v0033089, Lj0g3v0033189, Lj0g3v0033249,
Lj0g3v0033789, Lj0g3v0034079, Lj0g3v0034659, Lj0g3v0034719, Lj0g3v0035569, Lj0g3v0036049, Lj0g3v0036119, Lj0g3v0036249, Lj0g3v0037489, Lj0g3v0037509, Lj0g3v0038109, Lj0g3v0038199, Lj0g3v0038559, Lj0g3v0039039, Lj0g3v0039129, Lj0g3v0039289, Lj0g3v0039339, Lj0g3v0039699, Lj0g3v0039779, Lj0g3v0040579, Lj0g3v0040689, Lj0g3v0041149, Lj0g3v0041219, Lj0g3v0041619, Lj0g3v0042309,
Lj0g3v0044089, Lj0g3v0044469, Lj0g3v0044629, Lj0g3v0045419, Lj0g3v0046469, Lj0g3v0046639, Lj0g3v0046729, Lj0g3v0046799, Lj0g3v0046809, Lj0g3v0047379, Lj0g3v0048899, Lj0g3v0049229, Lj0g3v0049979, Lj0g3v0050649, Lj0g3v0054499, Lj0g3v0055289, Lj0g3v0056009, Lj0g3v0056839, Lj0g3v0057079, Lj0g3v0057089, Lj0g3v0057689, Lj0g3v0057709, Lj0g3v0059019, Lj0g3v0059259, Lj0g3v0060329,
Lj0g3v0062589, Lj0g3v0062679, Lj0g3v0063539, Lj0g3v0063869, Lj0g3v0063969, Lj0g3v0065489, Lj0g3v0066379, Lj0g3v0067059, Lj0g3v0067859, Lj0g3v0069719, Lj0g3v0069729, Lj0g3v0069739, Lj0g3v0070729, Lj0g3v0070879, Lj0g3v0071819, Lj0g3v0071879, Lj0g3v0072089, Lj0g3v0072229, Lj0g3v0073409, Lj0g3v0073459, Lj0g3v0073669, Lj0g3v0074429, Lj0g3v0075629, Lj0g3v0075789, Lj0g3v0076179,
Lj0g3v0076259, Lj0g3v0076389, Lj0g3v0077199, Lj0g3v0077539, Lj0g3v0079219, Lj0g3v0080339, Lj0g3v0080489, Lj0g3v0080499, Lj0g3v0080919, Lj0g3v0081489, Lj0g3v0082239, Lj0g3v0082509, Lj0g3v0083369, Lj0g3v0083939, Lj0g3v0084419, Lj0g3v0085259, Lj0g3v0085909, Lj0g3v0086299, Lj0g3v0087379, Lj0g3v0087389, Lj0g3v0089099, Lj0g3v0089599, Lj0g3v0089619, Lj0g3v0090429, Lj0g3v0091649,
Lj0g3v0092239, Lj0g3v0095069, Lj0g3v0095699, Lj0g3v0096329, Lj0g3v0097699, Lj0g3v0097709, Lj0g3v0099429, Lj0g3v0099489, Lj0g3v0099499, Lj0g3v0101469, Lj0g3v0103379, Lj0g3v0103509, Lj0g3v0104359, Lj0g3v0104519, Lj0g3v0107069, Lj0g3v0107549, Lj0g3v0107749, Lj0g3v0108499, Lj0g3v0109079, Lj0g3v0109559, Lj0g3v0109599, Lj0g3v0109609, Lj0g3v0109879, Lj0g3v0109939, Lj0g3v0111229,
Lj0g3v0111709, Lj0g3v0111899, Lj0g3v0112369, Lj0g3v0112889, Lj0g3v0113409, Lj0g3v0113419, Lj0g3v0114059, Lj0g3v0116779, Lj0g3v0118299, Lj0g3v0118699, Lj0g3v0118709, Lj0g3v0118729, Lj0g3v0119249, Lj0g3v0119809, Lj0g3v0120669, Lj0g3v0120739, Lj0g3v0121769, Lj0g3v0121779, Lj0g3v0122399, Lj0g3v0122409, Lj0g3v0123459, Lj0g3v0124469, Lj0g3v0124499, Lj0g3v0124509, Lj0g3v0124529,
Lj0g3v0124659, Lj0g3v0124809, Lj0g3v0125479, Lj0g3v0125489, Lj0g3v0125779, Lj0g3v0127769, Lj0g3v0127779, Lj0g3v0129439, Lj0g3v0130049, Lj0g3v0130659, Lj0g3v0130889, Lj0g3v0131569, Lj0g3v0131799, Lj0g3v0133539, Lj0g3v0135159, Lj0g3v0135319, Lj0g3v0136019, Lj0g3v0139069, Lj0g3v0139079, Lj0g3v0139349, Lj0g3v0139359, Lj0g3v0140079, Lj0g3v0140199, Lj0g3v0140319, Lj0g3v0140339,
Lj0g3v0140349, Lj0g3v0140839, Lj0g3v0141199, Lj0g3v0141219, Lj0g3v0142379, Lj0g3v0143089, Lj0g3v0143619, Lj0g3v0144259, Lj0g3v0144959, Lj0g3v0145089, Lj0g3v0145369, Lj0g3v0146399, Lj0g3v0146749, Lj0g3v0146759, Lj0g3v0147489, Lj0g3v0147709, Lj0g3v0148169, Lj0g3v0148329, Lj0g3v0148509, Lj0g3v0149509, Lj0g3v0149519, Lj0g3v0150239, Lj0g3v0150609, Lj0g3v0151839, Lj0g3v0152449,
Lj0g3v0152939, Lj0g3v0152979, Lj0g3v0153249, Lj0g3v0153849, Lj0g3v0154979, Lj0g3v0156039, Lj0g3v0156959, Lj0g3v0158369, Lj0g3v0158659, Lj0g3v0158809, Lj0g3v0158819, Lj0g3v0160569, Lj0g3v0160679, Lj0g3v0161289, Lj0g3v0161449, Lj0g3v0162139, Lj0g3v0163739, Lj0g3v0164289, Lj0g3v0165079, Lj0g3v0166229, Lj0g3v0166979, Lj0g3v0167509, Lj0g3v0169879, Lj0g3v0169889, Lj0g3v0170059,
Lj0g3v0170189, Lj0g3v0170199, Lj0g3v0170629, Lj0g3v0171129, Lj0g3v0173079, Lj0g3v0173579, Lj0g3v0173809, Lj0g3v0173899, Lj0g3v0173959, Lj0g3v0174199, Lj0g3v0174799, Lj0g3v0175129, Lj0g3v0175409, Lj0g3v0175479, Lj0g3v0176529, Lj0g3v0177219, Lj0g3v0177569, Lj0g3v0177809, Lj0g3v0177979, Lj0g3v0178369, Lj0g3v0178889, Lj0g3v0178959, Lj0g3v0180489, Lj0g3v0180929, Lj0g3v0180959,
Lj0g3v0181999, Lj0g3v0182119, Lj0g3v0184049, Lj0g3v0184539, Lj0g3v0184549, Lj0g3v0184699, Lj0g3v0184709, Lj0g3v0185259, Lj0g3v0185919, Lj0g3v0185969, Lj0g3v0185979, Lj0g3v0186079, Lj0g3v0186369, Lj0g3v0186639, Lj0g3v0186669, Lj0g3v0187909, Lj0g3v0188129, Lj0g3v0188499, Lj0g3v0189049, Lj0g3v0189119, Lj0g3v0189419, Lj0g3v0189699, Lj0g3v0189719, Lj0g3v0189739, Lj0g3v0189749,
Lj0g3v0190629, Lj0g3v0190869, Lj0g3v0190929, Lj0g3v0191649, Lj0g3v0191989, Lj0g3v0192119, Lj0g3v0192429, Lj0g3v0192659, Lj0g3v0192839, Lj0g3v0193989, Lj0g3v0194429, Lj0g3v0194739, Lj0g3v0195119, Lj0g3v0195459, Lj0g3v0196379, Lj0g3v0196669, Lj0g3v0198169, Lj0g3v0198179, Lj0g3v0198569, Lj0g3v0198619, Lj0g3v0199229, Lj0g3v0200959, Lj0g3v0201809, Lj0g3v0202109, Lj0g3v0202809,
Lj0g3v0203039, Lj0g3v0203369, Lj0g3v0203869, Lj0g3v0204429, Lj0g3v0206399, Lj0g3v0209509, Lj0g3v0210339, Lj0g3v0210939, Lj0g3v0211039, Lj0g3v0211329, Lj0g3v0212229, Lj0g3v0214169, Lj0g3v0214629, Lj0g3v0215119, Lj0g3v0216849, Lj0g3v0217239, Lj0g3v0217249, Lj0g3v0217739, Lj0g3v0218169, Lj0g3v0218529, Lj0g3v0219469, Lj0g3v0219899, Lj0g3v0219989, Lj0g3v0220289, Lj0g3v0222279,
Lj0g3v0223059, Lj0g3v0224309, Lj0g3v0224589, Lj0g3v0227129, Lj0g3v0227229, Lj0g3v0228129, Lj0g3v0228449, Lj0g3v0229219, Lj0g3v0229319, Lj0g3v0229909, Lj0g3v0229919, Lj0g3v0230509, Lj0g3v0232559, Lj0g3v0233379, Lj0g3v0233939, Lj0g3v0234029, Lj0g3v0234319, Lj0g3v0234929, Lj0g3v0235029, Lj0g3v0236149, Lj0g3v0236929, Lj0g3v0237249, Lj0g3v0237279, Lj0g3v0237289, Lj0g3v0237469,
Lj0g3v0239069, Lj0g3v0239519, Lj0g3v0239889, Lj0g3v0240569, Lj0g3v0241299, Lj0g3v0241729, Lj0g3v0241979, Lj0g3v0242079, Lj0g3v0242739, Lj0g3v0243389, Lj0g3v0243879, Lj0g3v0245309, Lj0g3v0247349, Lj0g3v0248289, Lj0g3v0248559, Lj0g3v0249119, Lj0g3v0249329, Lj0g3v0249629, Lj0g3v0250399, Lj0g3v0250649, Lj0g3v0252239, Lj0g3v0252259, Lj0g3v0252559, Lj0g3v0252569, Lj0g3v0252579,
Lj0g3v0252749, Lj0g3v0253019, Lj0g3v0253199, Lj0g3v0253999, Lj0g3v0254089, Lj0g3v0256779, Lj0g3v0256799, Lj0g3v0257049, Lj0g3v0257379, Lj0g3v0257509, Lj0g3v0258059, Lj0g3v0258559, Lj0g3v0258829, Lj0g3v0259739, Lj0g3v0260389, Lj0g3v0262059, Lj0g3v0262109, Lj0g3v0262729, Lj0g3v0263189, Lj0g3v0263209, Lj0g3v0264109, Lj0g3v0264199, Lj0g3v0264459, Lj0g3v0264819, Lj0g3v0265349,
Lj0g3v0266519, Lj0g3v0268439, Lj0g3v0268449, Lj0g3v0269689, Lj0g3v0269889, Lj0g3v0270059, Lj0g3v0271039, Lj0g3v0272099, Lj0g3v0272399, Lj0g3v0272449, Lj0g3v0273619, Lj0g3v0273769, Lj0g3v0273939, Lj0g3v0274949, Lj0g3v0274969, Lj0g3v0275039, Lj0g3v0275849, Lj0g3v0276489, Lj0g3v0277589, Lj0g3v0279599, Lj0g3v0280319, Lj0g3v0280719, Lj0g3v0281639, Lj0g3v0282139, Lj0g3v0282369,
Lj0g3v0283369, Lj0g3v0283379, Lj0g3v0283389, Lj0g3v0283489, Lj0g3v0283879, Lj0g3v0283919, Lj0g3v0284329, Lj0g3v0284359, Lj0g3v0284469, Lj0g3v0284569, Lj0g3v0285409, Lj0g3v0285889, Lj0g3v0287329, Lj0g3v0287809, Lj0g3v0288119, Lj0g3v0288149, Lj0g3v0288369, Lj1g3v0016640, Lj1g3v0052600, Lj1g3v0084780, Lj1g3v0114200, Lj1g3v0131210, Lj1g3v0152370, Lj1g3v0162430, Lj1g3v0180960,
Lj1g3v0244500, Lj1g3v0249950, Lj1g3v0263090, Lj1g3v0264240, Lj1g3v0264250, Lj1g3v0270430, Lj1g3v0317960, Lj1g3v0317970, Lj1g3v0318740, Lj1g3v0318750, Lj1g3v0318790, Lj1g3v0395840, Lj1g3v0411370, Lj1g3v0411470, Lj1g3v0414770, Lj1g3v0415030, Lj1g3v0415130, Lj1g3v0415160, Lj1g3v0415350, Lj1g3v0415390, Lj1g3v0415680, Lj1g3v0416230, Lj1g3v0416410, Lj1g3v0488870, Lj1g3v0489000,
Lj1g3v0489020, Lj1g3v0593470, Lj1g3v0604870, Lj1g3v0604990, Lj1g3v0627680, Lj1g3v0672370, Lj1g3v0682850.5, Lj1g3v0749140, Lj1g3v0764340, Lj1g3v0765590, Lj1g3v0785920, Lj1g3v0786100, Lj1g3v0786170, Lj1g3v0873000, Lj1g3v0913110, Lj1g3v0948530, Lj1g3v0982020, Lj1g3v0984110, Lj1g3v0984240, Lj1g3v0984540, Lj1g3v1020030, Lj1g3v1049420, Lj1g3v1060460, Lj1g3v1060470, Lj1g3v1061510,
Lj1g3v1063590, Lj1g3v1078930, Lj1g3v1078940, Lj1g3v1091330, Lj1g3v1091420, Lj1g3v1147610, Lj1g3v1148630, Lj1g3v1182260, Lj1g3v1183590, Lj1g3v1183600, Lj1g3v1207820, Lj1g3v1218950, Lj1g3v1289060, Lj1g3v1363270, Lj1g3v1363340, Lj1g3v1380870, Lj1g3v1382030, Lj1g3v1385170, Lj1g3v1386570, Lj1g3v1387050, Lj1g3v1399260, Lj1g3v1501540, Lj1g3v1525880, Lj1g3v1525980, Lj1g3v1526050,
Lj1g3v1548700, Lj1g3v1548710, Lj1g3v1548800, Lj1g3v1560150, Lj1g3v1560190, Lj1g3v1598120, Lj1g3v1650120, Lj1g3v1686680, Lj1g3v1732430, Lj1g3v1733490, Lj1g3v1767760, Lj1g3v1767770, Lj1g3v1786180, Lj1g3v1786390, Lj1g3v1787420, Lj1g3v1787430, Lj1g3v1787890, Lj1g3v1810160, Lj1g3v1842270, Lj1g3v1932490, Lj1g3v1966220, Lj1g3v2023020, Lj1g3v2036330, Lj1g3v2036740, Lj1g3v2063190,
Lj1g3v2065420, Lj1g3v2082100, Lj1g3v2093270, Lj1g3v2093400, Lj1g3v2095720, Lj1g3v2096170, Lj1g3v2096180, Lj1g3v2110470, Lj1g3v2140850, Lj1g3v2140860, Lj1g3v2184220, Lj1g3v2253650, Lj1g3v2253660, Lj1g3v2253670, Lj1g3v2295240, Lj1g3v2297570, Lj1g3v2297580, Lj1g3v2313040, Lj1g3v2313050, Lj1g3v2315260, Lj1g3v2315270, Lj1g3v2358960, Lj1g3v2370100, Lj1g3v2417660, Lj1g3v2432900,
Lj1g3v2432910, Lj1g3v2512620, Lj1g3v2557420, Lj1g3v2580800, Lj1g3v2580810, Lj1g3v2580820, Lj1g3v2581150, Lj1g3v2581170, Lj1g3v2582270, Lj1g3v2596950, Lj1g3v2625910, Lj1g3v2713910, Lj1g3v2838150, Lj1g3v2883900, Lj1g3v2897310, Lj1g3v2922850, Lj1g3v2922890, Lj1g3v2953720, Lj1g3v2965840, Lj1g3v2965850, Lj1g3v3040480, Lj1g3v3040490, Lj1g3v3041520, Lj1g3v3063870, Lj1g3v3063970,
Lj1g3v3076180, Lj1g3v3091530, Lj1g3v3102640, Lj1g3v3116350, Lj1g3v3116570, Lj1g3v3182440, Lj1g3v3182470, Lj1g3v3183500, Lj1g3v3218140, Lj1g3v3244640, Lj1g3v3268860, Lj1g3v3328810, Lj1g3v3328940, Lj1g3v3328970, Lj1g3v3329320, Lj1g3v3329540, Lj1g3v3329590, Lj1g3v3329860, Lj1g3v3330560, Lj1g3v3343890, Lj1g3v3354100, Lj1g3v3354110, Lj1g3v3356580, Lj1g3v3370940, Lj1g3v3381240,
Lj1g3v3381270, Lj1g3v3438860, Lj1g3v3443750, Lj1g3v3444280, Lj1g3v3542700, Lj1g3v3556870, Lj1g3v3580450, Lj1g3v3594930, Lj1g3v3608380, Lj1g3v3621630, Lj1g3v3641850, Lj1g3v3642090, Lj1g3v3642110, Lj1g3v3642120, Lj1g3v3642150, Lj1g3v3642160, Lj1g3v3644330, Lj1g3v3688880, Lj1g3v3690100, Lj1g3v3690110, Lj1g3v3690320, Lj1g3v3704960, Lj1g3v3768310, Lj1g3v3834050, Lj1g3v3834350,
Lj1g3v3891940, Lj1g3v3902440, Lj1g3v3902480, Lj1g3v3944890, Lj1g3v3948200, Lj1g3v3975040, Lj1g3v3975820, Lj1g3v3975840, Lj1g3v3975850, Lj1g3v3975860, Lj1g3v3979360, Lj1g3v4047170, Lj1g3v4069200, Lj1g3v4080580, Lj1g3v4081920, Lj1g3v4093540, Lj1g3v4107100, Lj1g3v4159140, Lj1g3v4203420, Lj1g3v4226640, Lj1g3v4226840, Lj1g3v4238000, Lj1g3v4288990, Lj1g3v4289000, Lj1g3v4289010,
Lj1g3v4289080, Lj1g3v4317600, Lj1g3v4317620, Lj1g3v4327770, Lj1g3v4328830, Lj1g3v4419910, Lj1g3v4434220, Lj1g3v4447020, Lj1g3v4515900, Lj1g3v4538800, Lj1g3v4551140, Lj1g3v4551150, Lj1g3v4551280, Lj1g3v4551300, Lj1g3v4551330, Lj1g3v4554730, Lj1g3v4565020, Lj1g3v4575230, Lj1g3v4576290, Lj1g3v4578630, Lj1g3v4578970, Lj1g3v4578980, Lj1g3v4579420, Lj1g3v4657820, Lj1g3v4669300,
Lj1g3v4714110, Lj1g3v4717300, Lj1g3v4717350, Lj1g3v4752940, Lj1g3v4763580, Lj1g3v4763610, Lj1g3v4764270, Lj1g3v4764320, Lj1g3v4765140, Lj1g3v4765230, Lj1g3v4806320, Lj1g3v4820040, Lj1g3v4830320, Lj1g3v4830330, Lj1g3v4830470, Lj1g3v4862660, Lj1g3v4862850, Lj1g3v4865430, Lj1g3v4916370, Lj1g3v4916380, Lj1g3v4921060.3, Lj1g3v4931680, Lj1g3v4931780, Lj1g3v4955220, Lj1g3v4955240,
Lj1g3v4955340, Lj1g3v4955440, Lj1g3v4955450, Lj1g3v4955520, Lj1g3v5020780, Lj1g3v5020880, Lj1g3v5020970, Lj1g3v5021070, Lj1g3v5033400, Lj1g3v5033420, Lj1g3v5034570, Lj1g3v5060780, Lj1g3v5060820, Lj1g3v5062610, Lj2g3v0000320, Lj2g3v0039120, Lj2g3v0039320, Lj2g3v0063640, Lj2g3v0091210, Lj2g3v0136410, Lj2g3v0156840, Lj2g3v0226940, Lj2g3v0227000, Lj2g3v0276540, Lj2g3v0276760,
Lj2g3v0343900, Lj2g3v0343960, Lj2g3v0360210, Lj2g3v0360220, Lj2g3v0371710, Lj2g3v0523460, Lj2g3v0550030, Lj2g3v0581810, Lj2g3v0582820, Lj2g3v0620880, Lj2g3v0621850, Lj2g3v0632480, Lj2g3v0632660, Lj2g3v0635170, Lj2g3v0636020, Lj2g3v0636280, Lj2g3v0636770, Lj2g3v0663760, Lj2g3v0704960, Lj2g3v0704970, Lj2g3v0754310, Lj2g3v0764320, Lj2g3v0766620, Lj2g3v0777130, Lj2g3v0777240,
Lj2g3v0777260, Lj2g3v0782680, Lj2g3v0808910, Lj2g3v0878960, Lj2g3v0907510, Lj2g3v0911650, Lj2g3v0914290, Lj2g3v0914340, Lj2g3v0914360, Lj2g3v0921550, Lj2g3v0934040, Lj2g3v1002590, Lj2g3v1002600, Lj2g3v1014230, Lj2g3v1019790, Lj2g3v1019930, Lj2g3v1024230, Lj2g3v1058180, Lj2g3v1069100, Lj2g3v1080700, Lj2g3v1090810, Lj2g3v1090840, Lj2g3v1168730, Lj2g3v1172520, Lj2g3v1172630,
Lj2g3v1195260, Lj2g3v1195270, Lj2g3v1195300, Lj2g3v1197770, Lj2g3v1201280, Lj2g3v1215580, Lj2g3v1252720, Lj2g3v1277680, Lj2g3v1338960, Lj2g3v1338980, Lj2g3v1338990, Lj2g3v1339000, Lj2g3v1349260, Lj2g3v1349290, Lj2g3v1378670, Lj2g3v1378680, Lj2g3v1378760, Lj2g3v1389130, Lj2g3v1389140, Lj2g3v1389150, Lj2g3v1414980, Lj2g3v1436940, Lj2g3v1437110, Lj2g3v1437120, Lj2g3v1437160,
Lj2g3v1467790, Lj2g3v1467800, Lj2g3v1467930, Lj2g3v1574130, Lj2g3v1574150, Lj2g3v1574160, Lj2g3v1599710, Lj2g3v1647690, Lj2g3v1647790, Lj2g3v1648050, Lj2g3v1649160, Lj2g3v1659250, Lj2g3v1659260, Lj2g3v1659470, Lj2g3v1659640, Lj2g3v1670880, Lj2g3v1691060, Lj2g3v1734650, Lj2g3v1816230, Lj2g3v1828820, Lj2g3v1903290, Lj2g3v1979700, Lj2g3v1988930, Lj2g3v1989180, Lj2g3v2000300.3,
Lj2g3v2001870, Lj2g3v2001880, Lj2g3v2002050, Lj2g3v2002090, Lj2g3v2002380, Lj2g3v2002640, Lj2g3v2003030, Lj2g3v2016250, Lj2g3v2017450, Lj2g3v2017640, Lj2g3v2017650, Lj2g3v2124670, Lj2g3v2171710, Lj2g3v2221860, Lj2g3v2365750, Lj2g3v2365770, Lj2g3v2414770, Lj2g3v2511060, Lj2g3v2522130, Lj2g3v2532260, Lj2g3v2599940, Lj2g3v2659330, Lj2g3v2659340, Lj2g3v2661610, Lj2g3v2702320,
Lj2g3v2702330, Lj2g3v2794550, Lj2g3v2843640, Lj2g3v2878400, Lj2g3v2902380, Lj2g3v2904720, Lj2g3v2904840, Lj2g3v2974800, Lj2g3v2974810, Lj2g3v2985990, Lj2g3v2986040, Lj2g3v3058550, Lj2g3v3070850, Lj2g3v3086510, Lj2g3v3106140, Lj2g3v3163980, Lj2g3v3261170, Lj2g3v3302430, Lj2g3v3302440, Lj2g3v3319300, Lj2g3v3337330, Lj2g3v3337810, Lj2g3v3338970, Lj2g3v3339260, Lj2g3v3339330,
Lj2g3v3362940, Lj2g3v3372970, Lj2g3v3413380, Lj3g3v0040860, Lj3g3v0044260, Lj3g3v0064480, Lj3g3v0115900, Lj3g3v0129260, Lj3g3v0257330, Lj3g3v0275770, Lj3g3v0275790, Lj3g3v0302750, Lj3g3v0323210, Lj3g3v0324650, Lj3g3v0423840, Lj3g3v0423850, Lj3g3v0423860, Lj3g3v0423870, Lj3g3v0428410, Lj3g3v0428710, Lj3g3v0428850, Lj3g3v0429250, Lj3g3v0429260, Lj3g3v0429330, Lj3g3v0461720,
Lj3g3v0464870, Lj3g3v0478190, Lj3g3v0488430, Lj3g3v0488440, Lj3g3v0548490, Lj3g3v0549670, Lj3g3v0563890, Lj3g3v0595280, Lj3g3v0598490, Lj3g3v0681730, Lj3g3v0718350, Lj3g3v0718530, Lj3g3v0744660, Lj3g3v0744710, Lj3g3v0744720, Lj3g3v0755150, Lj3g3v0755280, Lj3g3v0755290, Lj3g3v0755660, Lj3g3v0765910, Lj3g3v0797410, Lj3g3v0797420, Lj3g3v0807700, Lj3g3v0821330, Lj3g3v0824710,
Lj3g3v0824900, Lj3g3v0894890, Lj3g3v0933430, Lj3g3v0935540, Lj3g3v0937960, Lj3g3v0938000, Lj3g3v0938050, Lj3g3v0948920, Lj3g3v0948930, Lj3g3v0951050, Lj3g3v0965610, Lj3g3v0965850, Lj3g3v0966070, Lj3g3v0966160, Lj3g3v0966510, Lj3g3v1015560, Lj3g3v1049020, Lj3g3v1075150, Lj3g3v1086220, Lj3g3v1101540, Lj3g3v1101590, Lj3g3v1128880, Lj3g3v1193470, Lj3g3v1297370, Lj3g3v1407340,
Lj3g3v1407370, Lj3g3v1411760, Lj3g3v1475610, Lj3g3v1475650, Lj3g3v1487160, Lj3g3v1507250, Lj3g3v1591650, Lj3g3v1652360, Lj3g3v1663530, Lj3g3v1680430, Lj3g3v1680440, Lj3g3v1770600, Lj3g3v1770610, Lj3g3v1789080, Lj3g3v1789090, Lj3g3v1855600, Lj3g3v1855790, Lj3g3v1918750, Lj3g3v1933100, Lj3g3v1933130, Lj3g3v1953420, Lj3g3v1953470, Lj3g3v1957940, Lj3g3v1983550, Lj3g3v1983620,
Lj3g3v1993730, Lj3g3v1993740, Lj3g3v2043280, Lj3g3v2062670, Lj3g3v2236830, Lj3g3v2247030, Lj3g3v2309700, Lj3g3v2315510, Lj3g3v2315520, Lj3g3v2317910, Lj3g3v2318240, Lj3g3v2442090, Lj3g3v2575760, Lj3g3v2576140, Lj3g3v2576220, Lj3g3v2576540, Lj3g3v2623510, Lj3g3v2645590, Lj3g3v2666520, Lj3g3v2693520, Lj3g3v2703560, Lj3g3v2735020, Lj3g3v2735030, Lj3g3v2744030, Lj3g3v2779510,
Lj3g3v2780570, Lj3g3v2809100, Lj3g3v2809110, Lj3g3v2809620, Lj3g3v2886980, Lj3g3v2887070, Lj3g3v2888360, Lj3g3v2888560, Lj3g3v2921020, Lj3g3v2925240, Lj3g3v2989270, Lj3g3v2995820, Lj3g3v2996100, Lj3g3v3033250, Lj3g3v3053350, Lj3g3v3082280, Lj3g3v3154020, Lj3g3v3188370, Lj3g3v3188500, Lj3g3v3281690, Lj3g3v3312810, Lj3g3v3312820, Lj3g3v3312880, Lj3g3v3336330, Lj3g3v3338170,
Lj3g3v3375900, Lj3g3v3376290, Lj3g3v3476790, Lj3g3v3486830, Lj3g3v3527140, Lj3g3v3528610, Lj3g3v3613620, Lj3g3v3613630, Lj3g3v3639200, Lj3g3v3639410, Lj3g3v3701220, Lj3g3v3701240, Lj3g3v3751940, Lj3g3v3752010, Lj3g3v3752230, Lj3g3v3765500, Lj3g3v3765510, Lj4g3v0095160, Lj4g3v0098330, Lj4g3v0109470, Lj4g3v0119930, Lj4g3v0120400, Lj4g3v0149450, Lj4g3v0153790, Lj4g3v0166250,
Lj4g3v0210350, Lj4g3v0269750, Lj4g3v0282360, Lj4g3v0282370, Lj4g3v0282380, Lj4g3v0286240, Lj4g3v0331610, Lj4g3v0336020, Lj4g3v0336890, Lj4g3v0338410, Lj4g3v0338470, Lj4g3v0353440, Lj4g3v0385840, Lj4g3v0409530, Lj4g3v0422980, Lj4g3v0424260, Lj4g3v0450340, Lj4g3v0451160, Lj4g3v0462510, Lj4g3v0472940, Lj4g3v0473180, Lj4g3v0473390, Lj4g3v0473890, Lj4g3v0484310, Lj4g3v0484340,
Lj4g3v0484760, Lj4g3v0484780, Lj4g3v0484810, Lj4g3v0484860, Lj4g3v0484870, Lj4g3v0485130, Lj4g3v0485660, Lj4g3v0496640, Lj4g3v0506900, Lj4g3v0507990, Lj4g3v0548760, Lj4g3v0573940, Lj4g3v0575510, Lj4g3v0575520, Lj4g3v0586770, Lj4g3v0620200, Lj4g3v0620510, Lj4g3v0620770, Lj4g3v0633600, Lj4g3v0643900, Lj4g3v0654840, Lj4g3v0668280, Lj4g3v0669630, Lj4g3v0680900, Lj4g3v0683970,
Lj4g3v0685420, Lj4g3v0756950, Lj4g3v0770900, Lj4g3v0770910, Lj4g3v0805600, Lj4g3v0831020, Lj4g3v0843260, Lj4g3v0877630, Lj4g3v0877640, Lj4g3v0877670, Lj4g3v0912450, Lj4g3v0934540, Lj4g3v0962220, Lj4g3v0962290, Lj4g3v0973390, Lj4g3v0975430, Lj4g3v0975500, Lj4g3v1023150, Lj4g3v1034350, Lj4g3v1034360, Lj4g3v1037500, Lj4g3v1073550, Lj4g3v1073560, Lj4g3v1083880, Lj4g3v1089380,
Lj4g3v1089460, Lj4g3v1090550, Lj4g3v1090660, Lj4g3v1107420, Lj4g3v1107640, Lj4g3v1107660, Lj4g3v1108230, Lj4g3v1108250, Lj4g3v1118420, Lj4g3v1140630, Lj4g3v1140640, Lj4g3v1201960, Lj4g3v1202260, Lj4g3v1212340, Lj4g3v1213500, Lj4g3v1217170, Lj4g3v1273550, Lj4g3v1273560, Lj4g3v1273760, Lj4g3v1286180, Lj4g3v1287250, Lj4g3v1303720, Lj4g3v1316100, Lj4g3v1316200, Lj4g3v1316230,
Lj4g3v1327580, Lj4g3v1329160, Lj4g3v1329190, Lj4g3v1329420, Lj4g3v1330160, Lj4g3v1333090, Lj4g3v1333370, Lj4g3v1333390, Lj4g3v1334730, Lj4g3v1334790, Lj4g3v1388230, Lj4g3v1388280, Lj4g3v1388880, Lj4g3v1389160, Lj4g3v1389460, Lj4g3v1399740, Lj4g3v1425340, Lj4g3v1425350, Lj4g3v1583850, Lj4g3v1632020, Lj4g3v1632030, Lj4g3v1684360, Lj4g3v1769440, Lj4g3v1771590, Lj4g3v1787040,
Lj4g3v1833570, Lj4g3v1845690, Lj4g3v1877060, Lj4g3v1877070, Lj4g3v1880460, Lj4g3v1880940, Lj4g3v1881150, Lj4g3v1881590, Lj4g3v1881800, Lj4g3v1896560, Lj4g3v1910930, Lj4g3v1936570, Lj4g3v1972090, Lj4g3v2023900, Lj4g3v2092580, Lj4g3v2093590, Lj4g3v2093710, Lj4g3v2093720, Lj4g3v2093810, Lj4g3v2135000, Lj4g3v2136030, Lj4g3v2151430, Lj4g3v2172550, Lj4g3v2176080, Lj4g3v2192550,
Lj4g3v2215170, Lj4g3v2215230, Lj4g3v2225710, Lj4g3v2263910, Lj4g3v2267460, Lj4g3v2267470, Lj4g3v2269780, Lj4g3v2287060, Lj4g3v2366270.2, Lj4g3v2375030, Lj4g3v2375040, Lj4g3v2376220, Lj4g3v2408470, Lj4g3v2603940, Lj4g3v2604030, Lj4g3v2604710, Lj4g3v2641060, Lj4g3v2704890, Lj4g3v2717180, Lj4g3v2731570.2, Lj4g3v2731600, Lj4g3v2785740, Lj4g3v2786840, Lj4g3v2800570, Lj4g3v2819910,
Lj4g3v2820070, Lj4g3v2823370, Lj4g3v2825570, Lj4g3v2826850, Lj4g3v2845120, Lj4g3v2881950, Lj4g3v3061530, Lj4g3v3093970, Lj4g3v3098130, Lj4g3v3099440, Lj4g3v3099450, Lj4g3v3114110, Lj4g3v3114710, Lj4g3v3127450, Lj5g3v0035340, Lj5g3v0081970, Lj5g3v0085090, Lj5g3v0085130, Lj5g3v0103670, Lj5g3v0104700, Lj5g3v0105860, Lj5g3v0109810, Lj5g3v0196860, Lj5g3v0254460, Lj5g3v0255580,
Lj5g3v0255630, Lj5g3v0296190, Lj5g3v0391420, Lj5g3v0391520, Lj5g3v0404820, Lj5g3v0433520, Lj5g3v0433740, Lj5g3v0471380, Lj5g3v0471390, Lj5g3v0471490, Lj5g3v0483820, Lj5g3v0507990, Lj5g3v0508070, Lj5g3v0510750, Lj5g3v0510760, Lj5g3v0539950, Lj5g3v0540000, Lj5g3v0586580, Lj5g3v0614440, Lj5g3v0614450, Lj5g3v0614790, Lj5g3v0614980, Lj5g3v0615240, Lj5g3v0615450, Lj5g3v0615460,
Lj5g3v0616270, Lj5g3v0627020, Lj5g3v0641490, Lj5g3v0659470, Lj5g3v0670240, Lj5g3v0670250, Lj5g3v0670560, Lj5g3v0704370, Lj5g3v0706430, Lj5g3v0706520, Lj5g3v0746820, Lj5g3v0746850, Lj5g3v0746870, Lj5g3v0747250, Lj5g3v0769370, Lj5g3v0769390, Lj5g3v0780780, Lj5g3v0841280, Lj5g3v0841320, Lj5g3v0841370, Lj5g3v0844480, Lj5g3v0845660, Lj5g3v0866910, Lj5g3v0868180, Lj5g3v0868350,
Lj5g3v0875550, Lj5g3v0875760, Lj5g3v0876160, Lj5g3v0878230, Lj5g3v0890560, Lj5g3v0900670, Lj5g3v0900850, Lj5g3v0921140, Lj5g3v0931420, Lj5g3v0931500, Lj5g3v0931580, Lj5g3v0962230, Lj5g3v0962360, Lj5g3v0975940, Lj5g3v0976200, Lj5g3v0976260, Lj5g3v0976270, Lj5g3v1003050, Lj5g3v1003310, Lj5g3v1014620, Lj5g3v1014690, Lj5g3v1014920, Lj5g3v1014990, Lj5g3v1015010, Lj5g3v1015320,
Lj5g3v1129500, Lj5g3v1131820, Lj5g3v1145140, Lj5g3v1156330, Lj5g3v1174240, Lj5g3v1176780, Lj5g3v1187050, Lj5g3v1207900, Lj5g3v1208450, Lj5g3v1208460, Lj5g3v1341920, Lj5g3v1341940, Lj5g3v1351970, Lj5g3v1415370, Lj5g3v1497870, Lj5g3v1514670, Lj5g3v1529840, Lj5g3v1533550, Lj5g3v1538670, Lj5g3v1538680, Lj5g3v1598490, Lj5g3v1601820, Lj5g3v1602330, Lj5g3v1605670, Lj5g3v1605680,
Lj5g3v1681400, Lj5g3v1697360, Lj5g3v1774560, Lj5g3v1774570, Lj5g3v1774610, Lj5g3v1774850, Lj5g3v1794700, Lj5g3v1796880, Lj5g3v1811610, Lj5g3v1913760, Lj5g3v1949730, Lj5g3v1998980, Lj5g3v1999190, Lj5g3v2013560, Lj5g3v2013590, Lj5g3v2013820, Lj5g3v2027180, Lj5g3v2029480, Lj5g3v2045030, Lj5g3v2045080, Lj5g3v2046070, Lj5g3v2063150, Lj5g3v2110830, Lj5g3v2112240, Lj5g3v2112270,
Lj5g3v2147060, Lj5g3v2147200, Lj5g3v2166100, Lj5g3v2166110, Lj5g3v2166120, Lj5g3v2166190, Lj5g3v2182270, Lj5g3v2182290, Lj5g3v2220290, Lj5g3v2234520, Lj5g3v2258420, Lj5g3v2297940, Lj5g3v2298240, Lj5g3v2302870, Lj5g3v2302880, Lj6g3v0000030, Lj6g3v0029930, Lj6g3v0029960, Lj6g3v0029980, Lj6g3v0056700, Lj6g3v0291980, Lj6g3v0326410, Lj6g3v0393220, Lj6g3v0433980, Lj6g3v0437410,
Lj6g3v0508410, Lj6g3v0519470, Lj6g3v0521740, Lj6g3v0521750, Lj6g3v0523990, Lj6g3v0528450, Lj6g3v0575040, Lj6g3v0607210, Lj6g3v0634160, Lj6g3v0727850, Lj6g3v0727860, Lj6g3v0753200, Lj6g3v0753250, Lj6g3v0773850, Lj6g3v0773860, Lj6g3v0776100, Lj6g3v0778650, Lj6g3v0802300, Lj6g3v0819010, Lj6g3v0920280, Lj6g3v0920400, Lj6g3v0920660, Lj6g3v0933440, Lj6g3v0933450, Lj6g3v0933460,
Lj6g3v0936930, Lj6g3v0936940, Lj6g3v0936980, Lj6g3v1018450, Lj6g3v1028680, Lj6g3v1065670, Lj6g3v1065840, Lj6g3v1065890, Lj6g3v1077150, Lj6g3v1077520, Lj6g3v1077550, Lj6g3v1078050, Lj6g3v1078070, Lj6g3v1088870, Lj6g3v1090160, Lj6g3v1138490, Lj6g3v1201210, Lj6g3v1211760, Lj6g3v1216250, Lj6g3v1228350, Lj6g3v1239590, Lj6g3v1270770, Lj6g3v1314080, Lj6g3v1319720, Lj6g3v1392460,
Lj6g3v1481360, Lj6g3v1589760, Lj6g3v1602960, Lj6g3v1691200, Lj6g3v1691320, Lj6g3v1694960, Lj6g3v1707180, Lj6g3v1752900, Lj6g3v1752980, Lj6g3v1753320, Lj6g3v1915820, Lj6g3v1918180, Lj6g3v1931500, Lj6g3v1946220, Lj6g3v1995710, Lj6g3v1995810, Lj6g3v1995870, Lj6g3v2006240, Lj6g3v2192190, Lj6g3v2206900, Lj6g3v2206920, Lj6g3v2218160, Lj6g3v2218500, Lj6g3v2275010, Lj6g3v2275020,
Lj6g3v2275110, Lj6g3v2287360, Lj6g3v2287370

Regulon: Lj0g3v0084249 targets
